Unassigned in Acidaminococcus massiliensis Marseille P2828
Subsystem of AGORA2 Acidaminococcus massiliensis Marseille P2828, a genome-scale metabolic model of Acidaminococcus massiliensis Marseille P2828, version 2.01. It holds 3 reactions and 3 genes.

1. Oxaloacetate Decarboxylase, EC 1.1.1.38, 1.1.1.40, 4.1.1.-, 4.1.1.3
   H+ + Oxaloacetate => CO2 + Pyruvate  (cytosol)
   Genes: BQ2657_RS11545 or BQ2657_RS10920
   KEGG R00219; MetaNetX MNXR102097

2. Isocitrate:NADP+ Oxidoreductase (Decarboxylating) Ec:1.1.1.42
   Isocitrate + NADP+ <=> oxalatosuccinate(3-) + H+ + NADPH  (cytosol)
   Genes: BQ2657_RS12465
   KEGG R01899; MetaNetX MNXR105340

3. Oxalosuccinate:NADP+ Oxidoreductase (Decarboxylating) Ec:1.1.1.42
   oxalatosuccinate(3-) + H+ => 2-Oxoglutarate + CO2  (cytosol)
   Genes: BQ2657_RS12465
   KEGG R00268; MetaNetX MNXR105305

Genes: BQ2657_RS11545, BQ2657_RS10920, BQ2657_RS12465